Organism: Cenchrus purpureus
Source: MapMan bin assignment (PLAZA 5.0)

Genes assigned to this bin (2):
- GWHGAORA020936
- GWHGAORA063589

MapMan bin: DNA damage response > base excision repair (BER) > uracil repair DNA glycosylase (UNG)
Identifier: 14.5.9
Parent bin: DNA damage response > base excision repair (BER)
